A KEGG organism pathway
Organism: Streptomyces mobaraensis (Prokaryotes > Bacteria > Actinomycetota > Streptomyces)
Derived from the reference map by orthology, which does not show that the pathway is active here.
Only part of this genome's gene assignments is listed here.

## Reaction sequence 1
1. L-Glutamate => 4-Aminobutanoate. L-Glutamate <=> 4-Aminobutanoate + CO2 (R00261, EC 4.1.1.15). Catalysed by glutamate decarboxylase: J7W19_03445.
2. 4-Aminobutanoate <=> Succinate semialdehyde. 4-Aminobutanoate + 2-Oxoglutarate <=> Succinate semialdehyde + L-Glutamate (R01648, EC 2.6.1.19). Catalysed by 4-aminobutyrate aminotransferase: J7W19_26230; 4-aminobutyrate aminotransferase / (S)-3-amino-2-methylpropionate transaminase / 5-aminovalerate transaminase: gabT (J7W19_23770).
3. Succinate semialdehyde => Succinate. Succinate semialdehyde + NAD+ + H2O <=> Succinate + NADH + H+ (R00713, EC 1.2.1.16). Catalysed by succinate-semialdehyde dehydrogenase / glutarate-semialdehyde dehydrogenase: J7W19_03540, J7W19_19590. Alternatively: Succinate semialdehyde + NADP+ + H2O <=> Succinate + NADPH + H+ (R00714, EC 1.2.1.16, 1.2.1.79). Catalysed by succinate-semialdehyde dehydrogenase / glutarate-semialdehyde dehydrogenase: J7W19_03540, J7W19_19590.

## Reaction sequence 2 (genes listed for only part of it)
1. Acetyl-CoA <=> Acetoacetyl-CoA. 2 Acetyl-CoA <=> CoA + Acetoacetyl-CoA (R00238, EC 2.3.1.9). Catalysed by acetyl-CoA C-acetyltransferase: J7W19_12535, J7W19_22385, J7W19_27090.
2. Acetoacetyl-CoA + Acetyl-CoA => (S)-3-Hydroxy-3-methylglutaryl-CoA. Reaction R01978.
3. (S)-3-Hydroxy-3-methylglutaryl-CoA => Acetoacetate + Acetyl-CoA. (S)-3-Hydroxy-3-methylglutaryl-CoA <=> Acetyl-CoA + Acetoacetate (R01360, EC 4.1.3.4). Catalysed by hydroxymethylglutaryl-CoA lyase: J7W19_11370.
4. Acetoacetate <=> (R)-3-Hydroxybutanoate. Reaction R01361.
5. From the product of step 3: Acetoacetate => Acetone. Acetoacetate <=> Acetone + CO2 (R01366, EC 4.1.1.4). Catalysed by acetoacetate decarboxylase: J7W19_28345.

## Further reactions
Acetoacetate => Acetoacetyl-CoA. ATP + Acetoacetate + CoA <=> AMP + Diphosphate + Acetoacetyl-CoA (R01357, EC 6.2.1.16). Catalysed by acetoacetyl-CoA synthetase: J7W19_04235.
Succinate <=> Fumarate. Quinone + Succinate <=> Hydroquinone + Fumarate (R02164, EC 1.3.5.1). Catalysed by succinate dehydrogenase flavoprotein subunit: J7W19_11060, J7W19_19980, J7W19_20870; succinate dehydrogenase iron-sulfur subunit: J7W19_11065, J7W19_19975, J7W19_20865; succinate dehydrogenase membrane anchor subunit: J7W19_19985.
(R)-Malate <=> Pyruvate. (R)-Malate + NAD+ <=> Pyruvate + CO2 + NADH + H+ (R00215, EC 1.1.1.83). Catalysed by tartrate dehydrogenase/decarboxylase / D-malate dehydrogenase: J7W19_01260.
Pyruvate => Acetyl-CoA. Acetyl-CoA + Formate <=> CoA + Pyruvate (R00212, EC 2.3.1.54). Catalysed by formate C-acetyltransferase: pflB (J7W19_00200).
Pyruvate => (S)-2-Acetolactate. (S)-2-Acetolactate + CO2 <=> 2 Pyruvate (R00226, EC 2.2.1.6). Catalysed by acetolactate synthase I/II/III large subunit: J7W19_17095, J7W19_23015; acetolactate synthase I/III small subunit: ilvN (J7W19_23020).
Diacetyl => (S)-Acetoin. Diacetyl + NADH + H+ <=> (S)-Acetoin + NAD+ (R09078, EC 1.1.1.304). Catalysed by meso-butanediol dehydrogenase / (S,S)-butanediol dehydrogenase / diacetyl reductase: J7W19_28460.
(S)-Acetoin <=> (S,S)-Butane-2,3-diol. (S,S)-Butane-2,3-diol + NAD+ <=> (S)-Acetoin + NADH + H+ (R03707, EC 1.1.1.76). Catalysed by meso-butanediol dehydrogenase / (S,S)-butanediol dehydrogenase / diacetyl reductase: J7W19_28460.
Pyruvate => Acetyl-CoA. 2 Reduced ferredoxin + Acetyl-CoA + CO2 + 2 H+ <=> 2 Oxidized ferredoxin + Pyruvate + CoA (R01196, EC 1.2.7.11). Catalysed by 2-oxoglutarate/2-oxoacid ferredoxin oxidoreductase subunit alpha: J7W19_14205; 2-oxoglutarate/2-oxoacid ferredoxin oxidoreductase subunit beta: J7W19_14210.
Butanal => Butanoyl-CoA. Butanal + CoA + NAD+ <=> Butanoyl-CoA + NADH + H+ (R01172, EC 1.2.1.10). Catalysed by acetaldehyde dehydrogenase / alcohol dehydrogenase: adhE (J7W19_00575).
Crotonoyl-CoA <=> (S)-3-Hydroxybutanoyl-CoA. (S)-3-Hydroxybutanoyl-CoA <=> Crotonoyl-CoA + H2O (R03026, EC 4.2.1.17). Catalysed by enoyl-CoA hydratase: J7W19_22690, J7W19_27720; 3-hydroxyacyl-CoA dehydrogenase / enoyl-CoA hydratase / 3-hydroxybutyryl-CoA epimerase: J7W19_27095.
(S)-3-Hydroxybutanoyl-CoA <=> Acetoacetyl-CoA. (S)-3-Hydroxybutanoyl-CoA + NAD+ <=> Acetoacetyl-CoA + NADH + H+ (R01975, EC 1.1.1.35). Catalysed by 3-hydroxyacyl-CoA dehydrogenase / enoyl-CoA hydratase / 3-hydroxybutyryl-CoA epimerase: J7W19_27095.
(S)-3-Hydroxybutanoyl-CoA <=> Acetoacetyl-CoA. (S)-3-Hydroxybutanoyl-CoA + NADP+ <=> Acetoacetyl-CoA + NADPH + H+ (R01976, EC 1.1.1.157). Catalysed by 3-hydroxybutyryl-CoA dehydrogenase: J7W19_05655, J7W19_15765, J7W19_22310, J7W19_26515.
(S)-3-Hydroxybutanoyl-CoA <=> (R)-3-Hydroxybutanoyl-CoA (R03276, EC 5.1.2.3). Catalysed by 3-hydroxyacyl-CoA dehydrogenase / enoyl-CoA hydratase / 3-hydroxybutyryl-CoA epimerase: J7W19_27095.
Crotonoyl-CoA => Butanoyl-CoA. Butanoyl-CoA + NADP+ <=> Crotonoyl-CoA + NADPH + H+ (R09738, EC 1.3.1.86). Catalysed by crotonyl-CoA reductase: ccrA (J7W19_26405).
meso-2,3-Butanediol <=> (R)-Acetoin. meso-2,3-Butanediol + NAD+ <=> (R)-Acetoin + NADH + H+ (R10505, EC 1.1.1.-). Catalysed by meso-butanediol dehydrogenase / (S,S)-butanediol dehydrogenase / diacetyl reductase: J7W19_28460.

This pathway is Butanoate metabolism - Streptomyces mobaraensis.
KEGG pathway smob00650
Class: Metabolism > Carbohydrate metabolism

## Modules complete in this genome
GABA (gamma-Aminobutyrate) shunt (M00027)
